A KEGG organism pathway
Organism: Protaetiibacter intestinalis (Prokaryotes > Bacteria > Actinomycetota > Protaetiibacter)
Genes are placed on KEGG's reference pathway by orthology. The organism may not use every step.

Reaction sequence 1
1. D-Glyceraldehyde 3-phosphate + Pyruvate <=> 1-Deoxy-D-xylulose 5-phosphate. Pyruvate + D-Glyceraldehyde 3-phosphate <=> 1-Deoxy-D-xylulose 5-phosphate + CO2 (R05636, EC 2.2.1.7). Catalysed by 1-deoxy-D-xylulose-5-phosphate synthase: dxs (D7I47_13445).
2. 1-Deoxy-D-xylulose 5-phosphate => 2-C-Methyl-D-erythritol 4-phosphate. 2-C-Methyl-D-erythritol 4-phosphate + NADP+ <=> 1-Deoxy-D-xylulose 5-phosphate + NADPH + H+ (R05688, EC 1.1.1.267). Catalysed by 1-deoxy-D-xylulose-5-phosphate reductoisomerase: D7I47_11680.
3. 2-C-Methyl-D-erythritol 4-phosphate => 4-(Cytidine 5'-diphospho)-2-C-methyl-D-erythritol. 2-C-Methyl-D-erythritol 4-phosphate + CTP <=> 4-(Cytidine 5'-diphospho)-2-C-methyl-D-erythritol + Diphosphate (R05633, EC 2.7.7.60). Catalysed by 2-C-methyl-D-erythritol 4-phosphate cytidylyltransferase / 2-C-methyl-D-erythritol 2,4-cyclodiphosphate synthase: D7I47_03570.
4. 4-(Cytidine 5'-diphospho)-2-C-methyl-D-erythritol => 2-Phospho-4-(cytidine 5'-diphospho)-2-C-methyl-D-erythritol. 4-(Cytidine 5'-diphospho)-2-C-methyl-D-erythritol + ATP <=> 2-Phospho-4-(cytidine 5'-diphospho)-2-C-methyl-D-erythritol + ADP (R05634, EC 2.7.1.148). Catalysed by 4-diphosphocytidyl-2-C-methyl-D-erythritol kinase: D7I47_02670.
5. 2-Phospho-4-(cytidine 5'-diphospho)-2-C-methyl-D-erythritol => 2-C-Methyl-D-erythritol 2,4-cyclodiphosphate. 2-Phospho-4-(cytidine 5'-diphospho)-2-C-methyl-D-erythritol <=> 2-C-Methyl-D-erythritol 2,4-cyclodiphosphate + CMP (R05637, EC 4.6.1.12). Catalysed by 2-C-methyl-D-erythritol 4-phosphate cytidylyltransferase / 2-C-methyl-D-erythritol 2,4-cyclodiphosphate synthase: D7I47_03570.
6. 2-C-Methyl-D-erythritol 2,4-cyclodiphosphate => 1-Hydroxy-2-methyl-2-butenyl 4-diphosphate. 2-C-Methyl-D-erythritol 2,4-cyclodiphosphate + 2 Reduced ferredoxin <=> 1-Hydroxy-2-methyl-2-butenyl 4-diphosphate + H2O + 2 Oxidized ferredoxin (R08689, EC 1.17.7.1). Catalysed by (E)-4-hydroxy-3-methylbut-2-enyl-diphosphate synthase: D7I47_11700. Alternatively: 1-Hydroxy-2-methyl-2-butenyl 4-diphosphate + H2O + Oxidized flavodoxin <=> 2-C-Methyl-D-erythritol 2,4-cyclodiphosphate + Reduced flavodoxin (R10859, EC 1.17.7.3). Catalysed by (E)-4-hydroxy-3-methylbut-2-enyl-diphosphate synthase: D7I47_11700.
7. 1-Hydroxy-2-methyl-2-butenyl 4-diphosphate => Isopentenyl diphosphate. 1-Hydroxy-2-methyl-2-butenyl 4-diphosphate + 2 Reduced ferredoxin + 2 H+ <=> Isopentenyl diphosphate + 2 Oxidized ferredoxin + H2O (R05884, EC 1.17.7.4). Catalysed by 4-hydroxy-3-methylbut-2-en-1-yl diphosphate reductase: D7I47_09420.
8. Isopentenyl diphosphate <=> Dimethylallyl diphosphate (R01123, EC 5.3.3.2). Catalysed by isopentenyl-diphosphate Delta-isomerase: D7I47_06375.

Reaction sequence 2
1. Dimethylallyl diphosphate + Isopentenyl diphosphate => Geranyl diphosphate. Dimethylallyl diphosphate + Isopentenyl diphosphate <=> Diphosphate + Geranyl diphosphate (R01658, EC 2.5.1.1). Catalysed by geranylgeranyl diphosphate synthase, type I: D7I47_13755.
2. Geranyl diphosphate + Isopentenyl diphosphate => trans,trans-Farnesyl diphosphate. Geranyl diphosphate + Isopentenyl diphosphate <=> Diphosphate + trans,trans-Farnesyl diphosphate (R02003, EC 2.5.1.10). Catalysed by geranylgeranyl diphosphate synthase, type I: D7I47_13755.
3. trans,trans-Farnesyl diphosphate + Isopentenyl diphosphate => Geranylgeranyl diphosphate. trans,trans-Farnesyl diphosphate + Isopentenyl diphosphate <=> Diphosphate + Geranylgeranyl diphosphate (R02061, EC 2.5.1.29). Catalysed by geranylgeranyl diphosphate synthase, type I: D7I47_13755.

Further reactions
  Acetyl-CoA <=> Acetoacetyl-CoA. 2 Acetyl-CoA <=> CoA + Acetoacetyl-CoA (R00238, EC 2.3.1.9). Catalysed by acetyl-CoA C-acetyltransferase: D7I47_07090, D7I47_08435.
  (S)-3-Hydroxy-3-methylglutaryl-CoA <=> (R)-Mevalonate. (R)-Mevalonate + CoA + 2 NAD+ <=> (S)-3-Hydroxy-3-methylglutaryl-CoA + 2 NADH + 2 H+ (R02081, EC 1.1.1.88). Catalysed by hydroxymethylglutaryl-CoA reductase: D7I47_06145.
  Geranyl diphosphate + Isopentenyl diphosphate => 2-cis,6-trans-Farnesyl diphosphate. Geranyl diphosphate + Isopentenyl diphosphate <=> 2-cis,6-trans-Farnesyl diphosphate + Diphosphate (R08528, EC 2.5.1.68). Catalysed by short-chain Z-isoprenyl diphosphate synthase: D7I47_09370.
  1-Hydroxy-2-methyl-2-butenyl 4-diphosphate => Dimethylallyl diphosphate. Dimethylallyl diphosphate + 2 Oxidized ferredoxin + H2O <=> 1-Hydroxy-2-methyl-2-butenyl 4-diphosphate + 2 Reduced ferredoxin + 2 H+ (R08210, EC 1.17.7.4). Catalysed by 4-hydroxy-3-methylbut-2-en-1-yl diphosphate reductase: D7I47_09420.
  trans,trans-Farnesyl diphosphate => di-trans,poly-cis-Undecaprenyl diphosphate. trans,trans-Farnesyl diphosphate + 8 Isopentenyl diphosphate <=> di-trans,poly-cis-Undecaprenyl diphosphate + 8 Diphosphate (R06447, EC 2.5.1.31). Catalysed by undecaprenyl diphosphate synthase: D7I47_00305.

This pathway is Terpenoid backbone biosynthesis - Protaetiibacter intestinalis.
KEGG pathway lyd00900
Class: Metabolism > Metabolism of terpenoids and polyketides

Terpenoids, also known as isoprenoids, are a large class of natural products consisting of isoprene (C5) units. There are two biosynthetic pathways, the mevalonate pathway and the non-mevalonate pathway or the MEP/DOXP pathway, for the terpenoid building blocks: isopentenyl diphosphate (IPP) and dimethylallyl diphosphate (DMAPP). The action of prenyltransferases then generates higher-order building blocks: geranyl diphosphate (GPP), farsenyl diphosphate (FPP), and geranylgeranyl diphosphate (GGPP), which are the precursors of monoterpenoids (C10), sesquiterpenoids (C15), and diterpenoids (C20), respectively. Condensation of these building blocks gives rise to the precursors of sterols (C30) and carotenoids (C40). The MEP/DOXP pathway is absent in higher animals and fungi, but in green plants the MEP/DOXP and mevalonate pathways co-exist in separate cellular compartments. The MEP/DOXP pathway, operating in the plastids, is responsible for the formation of essential oil monoterpenes and linalyl acetate, some sesquiterpenes, diterpenes, and carotenoids and phytol. The mevalonate pathway, operating in the cytosol, gives rise to triterpenes, sterols, and most sesquiterpenes.

Modules complete in this genome
  C10-C20 isoprenoid biosynthesis, bacteria (M00364)
  C10-C20 isoprenoid biosynthesis, archaea (M00365)
  C5 isoprenoid biosynthesis, non-mevalonate pathway (M00096)
